Organism: Oryza sativa Japonica Group
Source: MapMan bin assignment (MapMan store resource 541)

Genes assigned to this bin (2):
- LOC4351244 (uncharacterized LOC4351244)
- LOC4325536 (uncharacterized LOC4325536)

MapMan bin: RNA processing > RNA homeostasis > mRNA deadenylation-dependent decay > mRNA deadenylation > CCR4-NOT complex > E3 ubiquitin ligase component NOT4
Identifier: 16.4.3.1.2.6
Parent bin: RNA processing > RNA homeostasis > mRNA deadenylation-dependent decay > mRNA deadenylation > CCR4-NOT complex
